Pathway: Glutathione metabolism - Streptomyces cyaneochromogenes
KEGG pathway scya00480
Organism: Streptomyces cyaneochromogenes (Prokaryotes > Bacteria > Actinomycetota > Streptomyces)
Genes are placed on KEGG's reference pathway by orthology. The organism may not use every step.
Class: Metabolism > Metabolism of other amino acids

Reactions:
* L-Glutamate => gamma-L-Glutamyl-L-cysteine. ATP + L-Glutamate + L-Cysteine <=> ADP + Orthophosphate + gamma-L-Glutamyl-L-cysteine (R00894, EC 6.3.2.2). Catalysed by glutamate---cysteine ligase: egtA (EJ357_04500).
* 5-Oxoproline => L-Glutamate. ATP + 5-Oxoproline + 2 H2O <=> ADP + Orthophosphate + L-Glutamate (R00251, EC 3.5.2.9). Catalysed by 5-oxoprolinase (ATP-hydrolysing): EJ357_07730; 5-oxoprolinase (ATP-hydrolysing) subunit A: EJ357_07795.
* Glutathione => Glutathione disulfide. Hydrogen peroxide + 2 Glutathione <=> Glutathione disulfide + 2 H2O (R00274, EC 1.11.1.9). Catalysed by glutathione peroxidase: EJ357_19635.
* Glutathione => Cys-Gly + L-Glutamate. Glutathione + H2O <=> Cys-Gly + L-Glutamate (R00494, EC 3.4.19.13). Catalysed by gamma-glutamyltranspeptidase / glutathione hydrolase: EJ357_24465, ggt (EJ357_38285), EJ357_38370.
* Cys-Gly => Glycine + L-Cysteine. Cys-Gly + H2O <=> L-Cysteine + Glycine (R00899, EC 3.4.11.1, 3.4.11.2). Catalysed by leucyl aminopeptidase: EJ357_12820; aminopeptidase N: pepN (EJ357_11805), pepN (EJ357_15890), pepN (EJ357_15950).
* Glutathione + L-Amino acid => (5-L-Glutamyl)-L-amino acid + Cys-Gly. Glutathione + L-Amino acid <=> Cys-Gly + (5-L-Glutamyl)-L-amino acid (R01262, EC 2.3.2.2). Catalysed by gamma-glutamyltranspeptidase / glutathione hydrolase: EJ357_24465, ggt, EJ357_38370.
* R-S-Glutathione => R-S-Cysteinylglycine + L-Glutamate. R-S-Glutathione + H2O <=> R-S-Cysteinylglycine + L-Glutamate (R03916, EC 2.3.2.2). Catalysed by gamma-glutamyltranspeptidase / glutathione hydrolase: EJ357_24465, ggt, EJ357_38370.
* R-S-Cysteinylglycine => S-Substituted L-cysteine + Glycine. R-S-Cysteinylglycine + H2O <=> S-Substituted L-cysteine + Glycine (R04951, EC 3.4.11.1, 3.4.11.2). Catalysed by leucyl aminopeptidase: EJ357_12820; aminopeptidase N: pepN.
* NADP+ => NADPH. Isocitrate + NADP+ <=> 2-Oxoglutarate + CO2 + NADPH + H+ (R00267, EC 1.1.1.42). Catalysed by isocitrate dehydrogenase: EJ357_05040.
* NADP+ => NADPH. 6-Phospho-D-gluconate + NADP+ <=> D-Ribulose 5-phosphate + CO2 + NADPH + H+ (R01528, EC 1.1.1.44). Catalysed by 6-phosphogluconate dehydrogenase: gndA (EJ357_04955), gnd (EJ357_23295), gnd (EJ357_39780).
* NADP+ => NADPH. beta-D-Glucose 6-phosphate + NADP+ <=> D-Glucono-1,5-lactone 6-phosphate + NADPH + H+ (R02736, EC 1.1.1.363, 1.1.1.49). Catalysed by glucose-6-phosphate 1-dehydrogenase: EJ357_11185, EJ357_39795.
* Putrescine => Spermidine. S-Adenosylmethioninamine + Putrescine <=> 5'-Methylthioadenosine + Spermidine (R01920, EC 2.5.1.16). Catalysed by spermidine synthase: EJ357_25255.
* Cadaverine => Aminopropylcadaverine. S-Adenosylmethioninamine + Cadaverine <=> 5'-Methylthioadenosine + Aminopropylcadaverine (R08359, EC 2.5.1.16). Catalysed by spermidine synthase: EJ357_25255.

Compounds on the reference map, across all species:
NADPH; NADP+; Acetyl-CoA; L-Glutamate; Glycine; Glutathione; Ascorbate; L-Ornithine; L-Cysteine; Glutathione disulfide; Putrescine; L-Amino acid; Spermidine; gamma-L-Glutamyl-L-cysteine; Spermine; RX; Cys-Gly; Cadaverine; 5-Oxoproline; Trypanothione; R-S-Glutathione; Trypanothione disulfide; Bis-gamma-glutamylcystine; (5-L-Glutamyl)-L-amino acid; Dehydroascorbate; S-Substituted L-cysteine; S-Substituted N-acetyl-L-cysteine; R-S-Cysteinylglycine; Glutathionylspermidine; Glutathionylspermine; Bis(glutathionyl)spermine; Bis(glutathionyl)spermine disulfide; Aminopropylcadaverine; Glutathionylaminopropylcadaverine; Homotrypanothione; Homotrypanothione disulfide; Tryparedoxin; Tryparedoxin disulfide

Related pathways:
* Arginine biosynthesis; Alanine, aspartate and glutamate metabolism; Cysteine and methionine metabolism; Taurine and hypotaurine metabolism; Cyanoamino acid metabolism
